Gut microbiome atlas model msp_0094: Chloroalkane and chloroalkene degradation
Organism: unclassified Roseburia (metagenomic species pangenome msp_0094)
5 reactions.
The model file names no subsystems; reactions are grouped by the subsystem or pathway that their identifiers have in BiGG, VMH, KEGG or MetaCyc, so a group may be only a fragment of its pathway.

1. Chloroacetaldehyde:NAD+ oxidoreductase, EC 1.2.1.3
   H2O + NAD + 2-Chloroethanal => NADH + 2 H+ + Chloroacetic acid  (cytosol)

2. trans-3-Chloro-2-propene-1-ol:NAD+ oxidoreductase, EC 1.1.1.1
   NAD + trans-3-Chloro-2-propene-1-ol <=> NADH + H+ + 3-Chloroallyl aldehyde  (cytosol)

3. rxn03552, EC 1.2.1.3
   H2O + 3-Chloroallyl aldehyde => 3 H+ + trans-3-Chloroacrylic acid  (cytosol)

4. cis-3-Chloro-2-propene-1-ol:NAD+ oxidoreductase, EC 1.1.1.1
   NAD + cis-3-Chloro-2-propene-1-ol <=> NADH + H+ + cis-3-Chloroallyl aldehyde  (cytosol)

5. rxn06890, EC 1.2.1.3
   H2O + cis-3-Chloroallyl aldehyde => 3 H+ + cis-3-Chloroacrylic acid  (cytosol)